NAD Metabolism in Pacificibacter marinus DSM 25228
Subsystem of EMBL GEMs Pacificibacter marinus DSM 25228, a genome-scale metabolic model of Pacificibacter marinus DSM 25228. It holds 5 reactions and 3 genes.
The model file names no subsystems; reactions are grouped by the subsystem or pathway that their identifiers have in BiGG, VMH, KEGG or MetaCyc, so a group may be only a fragment of its pathway.

- ATP + Deamino-NAD+ + L-Glutamine + H2O → AMP + L-Glutamate + H+ + NAD+ + Diphosphate in the cytosol. Nicotinate-mononucleotide adenylyltransferase (EC 6.3.5.1), encoded by WP_085848716.1.
- H2O + NMN → Phosphate + N Ribosylnicotinamide C11H15N2O5 in the cytosol. Nicotinamide ribonucleotide phosphohydrolase (EC 3.1.3.5), encoded by WP_085847421.1.
- Phosphate + N Ribosylnicotinamide C11H15N2O5 ⇌ H+ + Nicotinamide + Alpha-D-Ribose 1-phosphate in the cytosol. Purine nucleoside phosphorylase (EC 2.4.2.1), encoded by WP_085848491.1.
- ATP + Nicotinate D-ribonucleoside → ADP + H+ + Nicotinate D-ribonucleotide in the cytosol. Nicotinate D-ribonucleotide synthase (ATP) (EC 2.7.1.173), encoded by WP_085847421.1.
- H2O + Nicotinate D-ribonucleotide → Phosphate + Nicotinate D-ribonucleoside in the cytosol. 5'-nucleotidase (EC 3.1.3.5), no gene assigned.